Phosphonate and phosphinate metabolism - Virgibacillus sp. 6R
KEGG pathway vig00440
Organism: Virgibacillus sp. 6R (Prokaryotes > Bacteria > Bacilli > Virgibacillus)
Genes are placed on KEGG's reference pathway by orthology. The organism may not use every step.
Class: Metabolism > Metabolism of other amino acids

[Reactions]
- Methylphosphonate => alpha-D-Ribose 1-methylphosphonate 5-triphosphate. ATP + Methylphosphonate <=> alpha-D-Ribose 1-methylphosphonate 5-triphosphate + Adenine (R10185, EC 2.7.8.37). Catalysed by alpha-D-ribose 1-methylphosphonate 5-triphosphate synthase subunit PhnL: BKP57_09555; alpha-D-ribose 1-methylphosphonate 5-triphosphate synthase subunit PhnI: BKP57_09575; alpha-D-ribose 1-methylphosphonate 5-triphosphate synthase subunit PhnH: BKP57_09580; alpha-D-ribose 1-methylphosphonate 5-triphosphate synthase subunit PhnG: BKP57_09585.
- alpha-D-Ribose 1-methylphosphonate 5-triphosphate => alpha-D-Ribose 1-methylphosphonate 5-phosphate. alpha-D-Ribose 1-methylphosphonate 5-triphosphate + H2O <=> alpha-D-Ribose 1-methylphosphonate 5-phosphate + Diphosphate (R10186, EC 3.6.1.63). Catalysed by alpha-D-ribose 1-methylphosphonate 5-triphosphate diphosphatase: BKP57_09560.
- alpha-D-Ribose 1-methylphosphonate 5-phosphate => Methane + alpha-D-Ribose 1,2-cyclic phosphate 5-phosphate. alpha-D-Ribose 1-methylphosphonate 5-phosphate + S-Adenosyl-L-methionine + Reduced acceptor <=> alpha-D-Ribose 1,2-cyclic phosphate 5-phosphate + Methane + L-Methionine + 5'-Deoxyadenosine + Acceptor (R10204, EC 4.7.1.1). Catalysed by alpha-D-ribose 1-methylphosphonate 5-phosphate C-P lyase: BKP57_09570.
- alpha-D-Ribose 1,2-cyclic phosphate 5-phosphate => D-Ribose 2,5-bisphosphate. alpha-D-Ribose 1,2-cyclic phosphate 5-phosphate + H2O <=> D-Ribose 2,5-bisphosphate (R10972, EC 3.1.4.57). Catalysed by phosphoribosyl 1,2-cyclic phosphate 1,2-diphosphodiesterase: BKP57_09550.
- D-Ribose 2,5-bisphosphate => D-Ribose 5-phosphate. D-Ribose 2,5-bisphosphate + H2O <=> D-Ribose 5-phosphate + Orthophosphate (R10973, EC 3.1.4.57). Catalysed by phosphoribosyl 1,2-cyclic phosphate 1,2-diphosphodiesterase: BKP57_09550.
